Organism: Eragrostis curvula
Source: MapMan bin assignment (PLAZA 5.0)

Genes assigned to this bin (3):
- EJB05_23712
- EJB05_23720
- EJB05_52100

MapMan bin: Protein modification > phosphorylation > TKL protein kinase superfamily > receptor-like protein kinase (RLCK-XIII)
Identifier: 18.4.1.43
Parent bin: Protein modification > phosphorylation > TKL protein kinase superfamily
